Lus10037818.g targets
Linum usitatissimum, PlantRegMap

Targets with a motif in a conserved element (49):
Lus10002718.g, Lus10003972.g, Lus10005297.g, Lus10006216.g, Lus10008266.g, Lus10009360.g, Lus10009728.g, Lus10011431.g, Lus10012752.g, Lus10012828.g, Lus10012829.g, Lus10013065.g, Lus10013212.g, Lus10013343.g, Lus10013665.g, Lus10014925.g, Lus10015161.g, Lus10016572.g, Lus10017961.g, Lus10018641.g, Lus10018806.g, Lus10020455.g, Lus10020605.g, Lus10020783.g, Lus10020849.g,
Lus10022336.g, Lus10022789.g, Lus10023159.g, Lus10023357.g, Lus10023531.g, Lus10023550.g, Lus10024311.g, Lus10024416.g, Lus10024597.g, Lus10024808.g, Lus10025320.g, Lus10026298.g, Lus10026405.g, Lus10026802.g, Lus10031506.g, Lus10033035.g, Lus10033234.g, Lus10034743.g, Lus10037032.g, Lus10037329.g, Lus10037903.g, Lus10039396.g, Lus10039877.g, Lus10040986.g
